Organism: Solanum tuberosum
Source: MapMan bin assignment (PLAZA 5.0)

Genes assigned to this bin (1):
- LOC102596520 (1-deoxy-D-xylulose 5-phosphate reductoisomerase, chloroplastic)

MapMan bin: Secondary metabolism > terpenoids > methylerythritol phosphate (MEP) pathway > 1-deoxy-D-xylulose 5-phosphate reductase (DXR)
Identifier: 9.1.2.3
Parent bin: Secondary metabolism > terpenoids > methylerythritol phosphate (MEP) pathway
